Lysine degradation - Bartonella machadoae
KEGG pathway bmac00310
Organism: Bartonella machadoae (Prokaryotes > Bacteria > Alphaproteobacteria > Bartonella)
The steps and any description are KEGG's general ones. This genome's genes are matched to them by orthology.
Class: Metabolism > Amino acid metabolism

## Reactions
* [Dihydrolipoyllysine-residue succinyltransferase] S-glutaryldihydrolipoyllysine => Glutaryl-CoA. Glutaryl-CoA + Enzyme N6-(dihydrolipoyl)lysine <=> CoA + [Dihydrolipoyllysine-residue succinyltransferase] S-glutaryldihydrolipoyllysine (R02571, EC 2.3.1.61). Catalysed by 2-oxoglutarate dehydrogenase E2 component (dihydrolipoamide succinyltransferase): odhB (LNM86_11975).
* Enzyme N6-(dihydrolipoyl)lysine => Enzyme N6-(lipoyl)lysine. Enzyme N6-(dihydrolipoyl)lysine + NAD+ <=> Enzyme N6-(lipoyl)lysine + NADH + H+ (R07618, EC 1.8.1.4). Catalysed by dihydrolipoyl dehydrogenase: lpdA (LNM86_02130), lpdA (LNM86_11970).
* 4-Trimethylammoniobutanal => 4-Trimethylammoniobutanoate. 4-Trimethylammoniobutanal + NAD+ + H2O <=> 4-Trimethylammoniobutanoate + NADH + H+ (R03283, EC 1.2.1.3). Catalysed by aldehyde dehydrogenase (NAD+): LNM86_01865.
